Efferocytosis - Caenorhabditis elegans (nematode)
KEGG pathway cel04148
Organism: Caenorhabditis elegans (nematode) (Eukaryotes > Animals > other Ecdysozoa > Nematodes)
The steps and any description are KEGG's general ones. This genome's genes are matched to them by orthology.
Class: Cellular Processes > Transport and catabolism

Interactions and regulation (reference wiring, genes placed by orthology)
- ced-8 changes state to Phosphatidylserine.
- tat-1 binds chat-1.
- tat-1 changes state to Phosphatidylserine.
- crt-1 binds lrp-2.
- lrp-2 binds ced-6.
- ced-6 activates ced-10/mig-2/rac-2.
- ced-10/mig-2/rac-2 activates abt-2.
- mek-2 phosphorylates mpk-1.
- mpk-1 indirectly induces expression of sca-1.
- sca-1 indirectly inhibits unc-43.
- unc-43 phosphorylates pmk-1/pmk-2/pmk-3.
- pmk-1/pmk-2/pmk-3 phosphorylates mak-2.
- lip-1/vhp-1 inhibits mpk-1.
- NAD+ activates sir-2.1.
- sir-2.1 activates ceh-40/ceh-20.
- laat-1 changes state to L-Arginine.
- vps-11 group (vps-11, vps-16, vps-18, vps-33.1, vps-39, vps-41) binds rab-7.

Genes
- pmk-1 (CELE_B0218.3): Mitogen-activated protein kinase pmk-1 [K04441; EC 2.7.11.24]
- vps-33.1 (CELE_B0303.9): Vacuolar protein sorting-associated protein 33A [K20182]
- lip-1 (CELE_C05B10.1): Dual specificity protein phosphatase lip-1 [K04459; EC 3.1.3.16, 3.1.3.48]
- vps-16 (CELE_C05D11.2): Vacuolar protein sorting-associated protein 16 homolog [K20180]
- ced-10 (CELE_C09G12.8): Ras-related protein ced-10 [K04392]
- aha-1 (CELE_C25A1.11): Aryl hydrocarbon receptor nuclear translocator homolog [K09097]
- kin-32 (CELE_C30F8.4): Inactive tyrosine-protein kinase kin-32 [K05725; EC 2.7.10.2]
- sphk-1 (CELE_C34C6.5): Sphingosine kinase 1 [K04718; EC 2.7.1.91]
- mig-2 (CELE_C35C5.4): Ras-related C3 botulinum toxin substrate 1 [K04392]
- vps-8 (CELE_C42C1.4): Vps8 domain-containing protein [K20178]
- mak-2 (CELE_C44C8.6): MAP kinase-activated protein kinase mak-2 [K04443; EC 2.7.11.1]
- sup-17 (CELE_DY3.7): Disintegrin and metalloproteinase domain-containing protein 10 homolog [K06704; EC 3.4.24.81]
- vhp-1 (CELE_F08B1.1): protein-tyrosine-phosphatase [K04459; EC 3.1.3.16, 3.1.3.48]
- ced-8 (CELE_F08F1.5): Cell death abnormality protein 8 [K26811]
- abt-2 (CELE_F12B6.1): ABC transporter domain-containing protein [K05641]
- ceh-40 (CELE_F17A2.5): Homeobox protein ceh-40 [K09355]
- ceh-20 (CELE_F31E3.1): Homeobox protein ceh-20 [K09355]
- vps-41 (CELE_F32A6.3): Vacuolar protein sorting-associated protein 41 homolog [K20184]
- F35C8.5 (CELE_F35C8.5): Cholesterol 25-hydroxylase-like protein [K10223; EC 1.14.99.38]
- hif-1 (CELE_F38A6.3): Hypoxia-inducible factor 1 [K08268]
- isp-1 (CELE_F42G8.12): Cytochrome b-c1 complex subunit Rieske, mitochondrial [K00411; EC 7.1.1.8]
- pmk-2 (CELE_F42G8.3): Mitogen-activated protein kinase pmk-2 [K04441; EC 2.7.11.24]
- pmk-3 (CELE_F42G8.4): Mitogen-activated protein kinase pmk-3 [K04441; EC 2.7.11.24]
- mpk-1 (CELE_F43C1.2): Mitogen-activated protein kinase mpk-1 [K04371; EC 2.7.11.24]
- ipla-2 (CELE_F47A4.5): Intracellular phospholipase A2 [K16343; EC 3.1.1.4]
- lipl-1 (CELE_F54F3.3): Lipase lipl-1 [K01052; EC 3.1.1.13]
- ced-6 (CELE_F56D2.7): Cell death protein 6 [K23285]
- ptp-2 (CELE_F59G1.5): Tyrosine-protein phosphatase non-receptor type ptp-2 [K07293; EC 3.1.3.48]
- fdgt-1 (CELE_H17B01.1): Facilitated glucose transporter protein 1 [K07299]
- rac-2 (CELE_K03D3.10): Ras-related protein rac-2 [K04392]
- rab-14 (CELE_K09A9.2): Ras-related protein Rab-14 [K07881]
- odc-1 (CELE_K11C4.4): Ornithine decarboxylase [K01581; EC 4.1.1.17]
- sca-1 (CELE_K11D9.2): Calcium-transporting ATPase [K05853; EC 7.2.2.10]
- unc-43 (CELE_K11E8.1): calcium/calmodulin-dependent protein kinase [K04515; EC 2.7.11.17]
- plag-15 (CELE_M05B5.4): PhosphoLipase A2 Group [K06129; EC 3.1.1.5]
- vps-11 (CELE_R06F6.2): Vacuolar protein sorting-associated protein 11 homolog [K20179]
- chat-1 (CELE_R08C7.2): CDC50 family protein chat-1 [K26935]
- R09B5.11 (CELE_R09B5.11): Facilitated glucose transporter homolog [K07299]
- sir-2.1 (CELE_R11A8.4): NAD-dependent protein deacetylase sir-2.1 [K11411; EC 2.3.1.286]
- vps-39 (CELE_T08G5.5): Vacuolar protein sorting-associated protein 39 homolog [K20183]
- lrp-2 (CELE_T21E3.3): EGF-like domain-containing protein [K04550]
- rab-7 (CELE_W03C9.3): Ras-related protein Rab-7a [K07897; EC 3.6.5.2]
- W03F9.4 (CELE_W03F9.4): Choline/carnitine acyltransferase domain-containing protein [K08765; EC 2.3.1.21]
- vps-18 (CELE_W06B4.3): Vacuolar protein sorting-associated protein 18 homolog [K20181]
- ipla-3 (CELE_W07A8.2): phospholipase A2 [K16343; EC 3.1.1.4]
- sgk-1 (CELE_W10G6.2): Serine/threonine-protein kinase sgk-1 [K13302; EC 2.7.11.1]
- ced-12 (CELE_Y106G6E.5): ELMO domain-containing protein [K12366]
- crt-1 (CELE_Y38A10A.5): Calreticulin [K08057]
- crh-1 (CELE_Y41C4A.4): CREB homolog crh-1 [K05870]
- ced-2 (CELE_Y41D4B.13): Cell death abnormality protein 2 [K04438]
- laat-1 (CELE_Y43H11AL.2): Lysosomal amino acid transporter 1 [K23678]
- cpt-1 (CELE_Y46G5A.17): carnitine O-palmitoyltransferase [K08765; EC 2.3.1.21]
- tat-1 (CELE_Y49E10.11): Phospholipid-transporting ATPase tat-1 [K14802; EC 7.6.2.1]
- mek-2 (CELE_Y54E10BL.6): Dual specificity mitogen-activated protein kinase kinase mek-2 [K04368; EC 2.7.12.2]
- adm-4 (CELE_ZK154.7): Disintegrin and metalloproteinase domain-containing protein 17 homolog [K06059; EC 3.4.24.86]
- lipl-5 (CELE_ZK6.7): Lipase lipl-5 [K01052; EC 3.1.1.13]
